UDP-N-acetyl-alpha-D-glucosamine biosynthesis in Neodrepanis coruscans

Class: Nucleotide-sugar biosynthesis. Proteins placed by automatic annotation (unreviewed entries).

Sub-pathway: N-acetyl-alpha-D-glucosamine 1-phosphate from alpha-D-glucosamine 6-phosphate (route I)
Step 2 of 2: phosphoacetylglucosamine mutase (EC 5.4.2.3). Genes: Pgm3 (NEOCOR_R08134, A0A7L2RFM4)
  N-acetyl-alpha-D-glucosamine 1-phosphate = N-acetyl-D-glucosamine 6-phosphate [RHEA:23804]

Sub-pathway: alpha-D-glucosamine 6-phosphate from D-fructose 6-phosphate
Step 1 of 1: glutamine--fructose-6-phosphate transaminase (isomerizing) (EC 2.6.1.16). Genes: Gfpt2 (NEOCOR_R07012, A0A7L2RFF9)
  D-fructose 6-phosphate + L-glutamine = D-glucosamine 6-phosphate + L-glutamate [RHEA:13237]
